Ligand: bag6
Organism: Danio rerio

Receptors in cell-cell communication lists:
1. si:ch211-137i24.12: listed by ConnectomeDB2025; inferred from the human pair; PMID 18055229, 18852879, 24133212